IMP biosynthesis via salvage pathway in Deinococcus indicus

Class: Purine metabolism. Proteins placed by automatic annotation (unreviewed entries).

Sub-pathway: IMP from hypoxanthine
Step 1 of 1: hypoxanthine phosphoribosyltransferase (EC 2.4.2.8). Genes: CBQ26_13165 (A0A246BJC7)
  IMP + diphosphate = hypoxanthine + 5-phospho-alpha-D-ribose 1-diphosphate [RHEA:17973]
  GMP + diphosphate = guanine + 5-phospho-alpha-D-ribose 1-diphosphate [RHEA:25424]
